Pentose phosphate pathway in Janibacter melonis

Class: Carbohydrate degradation. Proteins placed by automatic annotation (unreviewed entries).

Sub-pathway: D-glyceraldehyde 3-phosphate and beta-D-fructose 6-phosphate from D-ribose 5-phosphate and D-xylulose 5-phosphate (non-oxidative stage)
Step 2 of 3: transaldolase (EC 2.2.1.2). Genes: tal (AWH69_12280, A0A176QCD6)
  D-sedoheptulose 7-phosphate + D-glyceraldehyde 3-phosphate = D-erythrose 4-phosphate + beta-D-fructose 6-phosphate [RHEA:17053]

Sub-pathway: D-ribulose 5-phosphate from D-glucose 6-phosphate (oxidative stage)
Step 1 of 3: glucose-6-phosphate dehydrogenase (NADP(+)) (EC 1.1.1.49); glucose-6-phosphate dehydrogenase [NAD(P)(+)] (EC 1.1.1.363). Genes: zwf (AWH69_12290, A0A176QBU4)
  D-glucose 6-phosphate + NADP(+) = 6-phospho-D-glucono-1,5-lactone + NADPH + H(+) [RHEA:15841]
Step 2 of 3: 6-phosphogluconolactonase (EC 3.1.1.31). Genes: pgl (AWH69_12300, A0A176QBV0)
  6-phospho-D-glucono-1,5-lactone + H2O = 6-phospho-D-gluconate + H(+) [RHEA:12556]
